Organism: Lentzea jiangxiensis. Proteins placed by automatic annotation (unreviewed entries).

Sub-pathway: D-alanine from L-alanine
Step 1 of 1: alanine racemase (EC 5.1.1.1). Genes: SAMN05421507_101300 (A0A1H0EAG7)
  L-alanine = D-alanine [RHEA:20249]

Pathway: D-alanine biosynthesis (amino-acid biosynthesis) in Lentzea jiangxiensis.
